Carbapenem biosynthesis - Mangrovibacillus cuniculi
KEGG pathway mcui00332
Organism: Mangrovibacillus cuniculi (Prokaryotes > Bacteria > Bacilli > Mangrovibacillus)
Genes are placed on KEGG's reference pathway by orthology. The organism may not use every step.
Class: Metabolism > Biosynthesis of other secondary metabolites

[Reactions]
L-Glutamate => L-Glutamyl 5-phosphate. ATP + L-Glutamate <=> ADP + L-Glutamyl 5-phosphate (R00239, EC 2.7.2.11). Catalysed by glutamate 5-kinase: proB (G8O30_05810).
L-Glutamyl 5-phosphate => L-Glutamate 5-semialdehyde. L-Glutamate 5-semialdehyde + Orthophosphate + NADP+ <=> L-Glutamyl 5-phosphate + NADPH + H+ (R03313, EC 1.2.1.41). Catalysed by glutamate-5-semialdehyde dehydrogenase: G8O30_05805.
